AGORA2 Hafnia alvei ERR2221402: Purine catabolism
Organism: Hafnia alvei ERR2221402
12 reactions and 20 genes.
Reactions are grouped by the subsystem they have in other AGORA2 strains.

1. 5aizc decarboxylase (5AIZCDC), EC 4.1.1.21
   5-amino-1-(5-phospho-D-ribosyl)imidazole-4-carboxylate + H+ -> 5-amino-1-(5-phospho-D-ribosyl)imidazole + CO2  (cytoplasm)
   Genes: (ERR2221402.contigs.RAST.CDS.3478 and ERR2221402.contigs.RAST.CDS.3477) or ERR2221402.contigs.RAST.CDS.3477 or ERR2221402.contigs.RAST.CDS.3478

2. Adenosine Deaminase (ADA), EC 3.5.4.4
   Adenosine + H2O + H+ -> Inosine + Ammonium  (cytoplasm)
   Genes: ERR2221402.contigs.RAST.CDS.1496 or ERR2221402.contigs.RAST.CDS.2806

3. Purine-Nucleoside Phosphorylase (Inosine) (PUNP5), EC 2.4.2.1, 2.4.2.15
   Inosine + phosphate <-> Hypoxanthine + alpha-D-Ribose 1-phosphate  (cytoplasm)
   Genes: ERR2221402.contigs.RAST.CDS.1848 or ERR2221402.contigs.RAST.CDS.4319 or ERR2221402.contigs.RAST.CDS.3990 or ERR2221402.contigs.RAST.CDS.3606

4. Purine-Nucleoside Phosphorylase (Deoxyinosine) (PUNP6), EC 2.4.2.1, 2.4.2.4
   Deoxyinosine + phosphate <-> 2-Deoxy-D-ribose 1-phosphate + Hypoxanthine  (cytoplasm)
   Genes: ERR2221402.contigs.RAST.CDS.4319 or ERR2221402.contigs.RAST.CDS.1848 or ERR2221402.contigs.RAST.CDS.3990 or ERR2221402.contigs.RAST.CDS.3606

5. Purine-Nucleoside Phosphorylase (Deoxyadenosine) (PUNP2), EC 2.4.2.1
   2-deoxyadenosine + phosphate <-> 2-Deoxy-D-ribose 1-phosphate + Adenine  (cytoplasm)
   Genes: ERR2221402.contigs.RAST.CDS.4319 or ERR2221402.contigs.RAST.CDS.1848 or ERR2221402.contigs.RAST.CDS.3990 or ERR2221402.contigs.RAST.CDS.3606

6. Purine-Nucleoside Phosphorylase (Deoxyguanosine) (PUNP4), EC 2.4.2.1, 2.4.2.4
   Deoxyguanosine + phosphate <-> 2-Deoxy-D-ribose 1-phosphate + Guanine  (cytoplasm)
   Genes: ERR2221402.contigs.RAST.CDS.1848 or ERR2221402.contigs.RAST.CDS.4319 or ERR2221402.contigs.RAST.CDS.3990 or ERR2221402.contigs.RAST.CDS.3606

7. Guanine Deaminase (GUAD), EC 3.5.4.3
   Guanine + H2O + H+ -> Ammonium + Xanthine  (cytoplasm)
   Genes: ERR2221402.contigs.RAST.CDS.1957 or ERR2221402.contigs.RAST.CDS.2985

8. xanthine phosphoribosyltransferase (XPPT), EC 2.4.2.22, 2.4.2.8
   5-Phospho-alpha-D-ribose 1-diphosphate + Xanthine -> Diphosphate + Xanthosine 5-phosphate  (cytoplasm)
   Genes: ERR2221402.contigs.RAST.CDS.1700 or ERR2221402.contigs.RAST.CDS.3041

9. Xanthine:NAD+ Oxidoreductase (r0502), EC 1.17.1.4
   H2O + NAD+ + Xanthine -> H+ + NADH + Urate  (cytoplasm)
   Genes: (ERR2221402.contigs.RAST.CDS.1951 or ERR2221402.contigs.RAST.CDS.326) and (ERR2221402.contigs.RAST.CDS.1950 or ERR2221402.contigs.RAST.CDS.324) and ERR2221402.contigs.RAST.CDS.325

10. Purine-Nucleoside Phosphorylase (Guanosine) (PUNP3), EC 2.4.2.1, 2.4.2.15
   Guanosine + phosphate <-> Guanine + alpha-D-Ribose 1-phosphate  (cytoplasm)
   Genes: ERR2221402.contigs.RAST.CDS.3990 or ERR2221402.contigs.RAST.CDS.4319 or ERR2221402.contigs.RAST.CDS.1848 or ERR2221402.contigs.RAST.CDS.3606

11. adenosine hydrolase (ADNUC), EC 3.2.2.8
   Adenosine + H2O -> Adenine + D-ribose  (cytoplasm)
   Genes: ERR2221402.contigs.RAST.CDS.3560 or ERR2221402.contigs.RAST.CDS.3559

12. 5-Nucleotidase (IMP) (NTD11), EC 3.1.3.5, 3.1.3.99
   H2O + IMP -> Inosine + phosphate  (cytoplasm)
   Genes: ERR2221402.contigs.RAST.CDS.3274

Genes: ERR2221402.contigs.RAST.CDS.3478, ERR2221402.contigs.RAST.CDS.3477, ERR2221402.contigs.RAST.CDS.1496, ERR2221402.contigs.RAST.CDS.2806, ERR2221402.contigs.RAST.CDS.3560, ERR2221402.contigs.RAST.CDS.3559, ERR2221402.contigs.RAST.CDS.1957, ERR2221402.contigs.RAST.CDS.2985, ERR2221402.contigs.RAST.CDS.3274, ERR2221402.contigs.RAST.CDS.4319, ERR2221402.contigs.RAST.CDS.1848, ERR2221402.contigs.RAST.CDS.3990, ERR2221402.contigs.RAST.CDS.3606, ERR2221402.contigs.RAST.CDS.1700, ERR2221402.contigs.RAST.CDS.3041, ERR2221402.contigs.RAST.CDS.1951, ERR2221402.contigs.RAST.CDS.326, ERR2221402.contigs.RAST.CDS.1950, ERR2221402.contigs.RAST.CDS.324, ERR2221402.contigs.RAST.CDS.325